Purine salvage in Salaquimonas pukyongi RR3-28

Genome GCF_001953055.1 (Alphaproteobacteria); 3 of 5 orthologous groups present.

- XapA, Purine nucleoside phosphorylase (COG0005; EC 2.4.2.1): BVL55_RS01280 (WP_244530665.1, 251 aa)
  (1) a purine D-ribonucleoside + phosphate = a purine nucleobase + alpha-D-ribose 1-phosphate. (2) a purine 2'-deoxy-D-ribonucleoside + phosphate = a purine nucleobase + 2-deoxy-alpha-D-ribose 1-phosphate
- Apt, Adenine/guanine phosphoribosyltransferases (COG0503; EC 2.4.2.7): BVL55_RS08530 (WP_075998028.1, 171 aa), BVL55_RS11580 (WP_075998110.1, 181 aa)
  AMP + diphosphate = 5-phospho-alpha-D-ribose 1-diphosphate + adenine
- HptA, Hypoxanthine-guanine phosphoribosyltransferase (COG0634; EC 2.4.2.8): BVL55_RS15095 (WP_075997591.1, 180 aa)
  IMP + diphosphate = hypoxanthine + 5-phospho-alpha-D-ribose 1-diphosphate
Not found in this genome: DeoD (COG0813), Hpt1 (COG2236)
